Photobacterium_phosphoreum_S17_bc13_testmultiplegenomes (TheMEMOLab/SalmonMicrobialGenomeAtlas_SMGA): Purine catabolism
Organism: Photobacterium phosphoreum
11 reactions and 15 genes.

reaction | equation | compartment | EC | gene rule | PMID
Adenosine Deaminase | Adenosine + H2O + H+ => Inosine + Ammonium | cytosol | 3.5.4.4 | Photobacterium_phosphoreum_S17_bc13__testmultiplegenomes.RAST.CDS.2134 | -
Purine-Nucleoside Phosphorylase (Inosine) | Inosine + phosphate <=> Hypoxanthine + alpha-D-Ribose 1-phosphate | cytosol | 2.4.2.1, 2.4.2.15 | Photobacterium_phosphoreum_S17_bc13__testmultiplegenomes.RAST.CDS.1246 or Photobacterium_phosphoreum_S17_bc13__testmultiplegenomes.RAST.CDS.3415 or Photobacterium_phosphoreum_S17_bc13__testmultiplegenomes.RAST.CDS.2560 | -
Purine-Nucleoside Phosphorylase (Deoxyinosine) | Deoxyinosine + phosphate <=> 2-Deoxy-D-ribose 1-phosphate + Hypoxanthine | cytosol | 2.4.2.1, 2.4.2.4 | Photobacterium_phosphoreum_S17_bc13__testmultiplegenomes.RAST.CDS.2560 or Photobacterium_phosphoreum_S17_bc13__testmultiplegenomes.RAST.CDS.3415 or Photobacterium_phosphoreum_S17_bc13__testmultiplegenomes.RAST.CDS.1246 | -
Purine-Nucleoside Phosphorylase (Deoxyadenosine) | 2-deoxyadenosine + phosphate <=> 2-Deoxy-D-ribose 1-phosphate + Adenine | cytosol | 2.4.2.1 | Photobacterium_phosphoreum_S17_bc13__testmultiplegenomes.RAST.CDS.1246 or Photobacterium_phosphoreum_S17_bc13__testmultiplegenomes.RAST.CDS.3415 or Photobacterium_phosphoreum_S17_bc13__testmultiplegenomes.RAST.CDS.2560 | -
Purine-Nucleoside Phosphorylase (Deoxyguanosine) | Deoxyguanosine + phosphate <=> 2-Deoxy-D-ribose 1-phosphate + Guanine | cytosol | 2.4.2.1, 2.4.2.4 | Photobacterium_phosphoreum_S17_bc13__testmultiplegenomes.RAST.CDS.1246 or Photobacterium_phosphoreum_S17_bc13__testmultiplegenomes.RAST.CDS.3415 or Photobacterium_phosphoreum_S17_bc13__testmultiplegenomes.RAST.CDS.2560 | -
Guanine Deaminase | Guanine + H2O + H+ => Ammonium + Xanthine | cytosol | 3.5.4.3 | Photobacterium_phosphoreum_S17_bc13__testmultiplegenomes.RAST.CDS.3261 | -
xanthine phosphoribosyltransferase | 5-Phospho-alpha-D-ribose 1-diphosphate + Xanthine => Diphosphate + Xanthosine 5-phosphate | cytosol | 2.4.2.22, 2.4.2.8 | Photobacterium_phosphoreum_S17_bc13__testmultiplegenomes.RAST.CDS.2727 | -
Purine-Nucleoside Phosphorylase (Guanosine) | Guanosine + phosphate <=> Guanine + alpha-D-Ribose 1-phosphate | cytosol | 2.4.2.1, 2.4.2.15 | Photobacterium_phosphoreum_S17_bc13__testmultiplegenomes.RAST.CDS.1246 or Photobacterium_phosphoreum_S17_bc13__testmultiplegenomes.RAST.CDS.3415 or Photobacterium_phosphoreum_S17_bc13__testmultiplegenomes.RAST.CDS.2560 | -
Ap5A hydrolase | P1,P5-Bis(5-adenosyl) pentaphosphate + H2O => ADP + ATP + 2 H+ | cytosol | 3.6.1.61 | Photobacterium_phosphoreum_S17_bc13__testmultiplegenomes.RAST.CDS.2360 | -
5-Nucleotidase (IMP) | H2O + IMP => Inosine + phosphate | cytosol | 3.1.3.5, 3.1.3.99 | Photobacterium_phosphoreum_S17_bc13__testmultiplegenomes.RAST.CDS.1531 or (Photobacterium_phosphoreum_S17_bc13__testmultiplegenomes.RAST.CDS.1072 or Photobacterium_phosphoreum_S17_bc13__testmultiplegenomes.RAST.CDS.3462 or Photobacterium_phosphoreum_S17_bc13__testmultiplegenomes.RAST.CDS.3821 or Photobacterium_phosphoreum_S17_bc13__testmultiplegenomes.RAST.CDS.1359) or (Photobacterium_phosphoreum_S17_bc13__testmultiplegenomes.RAST.CDS.1531 or Photobacterium_phosphoreum_S17_bc13__testmultiplegenomes.RAST.CDS.2633 or Photobacterium_phosphoreum_S17_bc13__testmultiplegenomes.RAST.CDS.1976) | -
Guanosine 5-Triphosphate Pyrophosphohydrolase | GTP + H2O => GMP + H+ + Diphosphate | cytosol | - | Photobacterium_phosphoreum_S17_bc13__testmultiplegenomes.RAST.CDS.1538 | -

Genes: Photobacterium_phosphoreum_S17_bc13__testmultiplegenomes.RAST.CDS.2134, Photobacterium_phosphoreum_S17_bc13__testmultiplegenomes.RAST.CDS.2360, Photobacterium_phosphoreum_S17_bc13__testmultiplegenomes.RAST.CDS.3261, Photobacterium_phosphoreum_S17_bc13__testmultiplegenomes.RAST.CDS.1531, Photobacterium_phosphoreum_S17_bc13__testmultiplegenomes.RAST.CDS.1072, Photobacterium_phosphoreum_S17_bc13__testmultiplegenomes.RAST.CDS.3462, Photobacterium_phosphoreum_S17_bc13__testmultiplegenomes.RAST.CDS.3821, Photobacterium_phosphoreum_S17_bc13__testmultiplegenomes.RAST.CDS.1359, Photobacterium_phosphoreum_S17_bc13__testmultiplegenomes.RAST.CDS.2633, Photobacterium_phosphoreum_S17_bc13__testmultiplegenomes.RAST.CDS.1976, Photobacterium_phosphoreum_S17_bc13__testmultiplegenomes.RAST.CDS.1246, Photobacterium_phosphoreum_S17_bc13__testmultiplegenomes.RAST.CDS.3415, Photobacterium_phosphoreum_S17_bc13__testmultiplegenomes.RAST.CDS.2560, Photobacterium_phosphoreum_S17_bc13__testmultiplegenomes.RAST.CDS.2727, Photobacterium_phosphoreum_S17_bc13__testmultiplegenomes.RAST.CDS.1538